Carbohydrate metabolism > oligosaccharide metabolism > stachyose synthase
Gossypium hirsutum, MapMan bin assignment (PLAZA 5.0)

Identifier: 3.4.3
Parent bin: Carbohydrate metabolism > oligosaccharide metabolism

Genes assigned to this bin (2):
- Gohir.D12G127100
- Gohir.A12G123501
